Organism: Amphritea balenae. Proteins placed by automatic annotation (unreviewed entries).

Sub-pathway: 5-aminolevulinate from L-glutamyl-tRNA(Glu)
Step 1 of 2: glutamyl-tRNA reductase (EC 1.2.1.70). Genes: hemA (EHS89_09015, A0A3P1SRG3)
  (S)-4-amino-5-oxopentanoate + tRNA(Glu) + NADP(+) = L-glutamyl-tRNA(Glu) + NADPH + H(+) [RHEA:12344]
Step 2 of 2: glutamate-1-semialdehyde 2,1-aminomutase (EC 5.4.3.8). Genes: hemL (EHS89_19730, A0A3P1SJ24)
  (S)-4-amino-5-oxopentanoate = 5-aminolevulinate [RHEA:14265]

Sub-pathway: coproporphyrinogen-III from 5-aminolevulinate
Step 1 of 4: porphobilinogen synthase (EC 4.2.1.24). Genes: hemB (EHS89_12265, A0A3P1SQM6)
  2 5-aminolevulinate = porphobilinogen + 2 H2O + H(+) [RHEA:24064]
Step 2 of 4: hydroxymethylbilane synthase (EC 2.5.1.61). Genes: hemC (EHS89_18125, A0A3P1SKA9)
  4 porphobilinogen + H2O = hydroxymethylbilane + 4 NH4(+) [RHEA:13185]
Step 3 of 4: uroporphyrinogen-III synthase (EC 4.2.1.75). Genes: EHS89_18130 (A0A3P1SJF3)
  hydroxymethylbilane = uroporphyrinogen III + H2O [RHEA:18965]
Step 4 of 4: uroporphyrinogen decarboxylase (EC 4.1.1.37). Genes: hemE (EHS89_18770, A0A3P1SLU7)
  uroporphyrinogen III + 4 H(+) = coproporphyrinogen III + 4 CO2 [RHEA:19865]

Sub-pathway: protoporphyrinogen-IX from coproporphyrinogen-III (AdoMet route)
Step 1 of 1: coproporphyrinogen dehydrogenase (EC 1.3.98.3). Genes: hemN (EHS89_16670, A0A3P1SL70)
  coproporphyrinogen III + 2 S-adenosyl-L-methionine = protoporphyrinogen IX + 2 5'-deoxyadenosine + 2 L-methionine + 2 CO2 [RHEA:15425]

Sub-pathway: protoporphyrinogen-IX from coproporphyrinogen-III (O2 route)
Step 1 of 1: coproporphyrinogen oxidase (EC 1.3.3.3). Genes: hemF (EHS89_11800, A0A3P1SNY1)
  coproporphyrinogen III + O2 + 2 H(+) = protoporphyrinogen IX + 2 CO2 + 2 H2O [RHEA:18257]

Sub-pathway: protoporphyrin-IX from protoporphyrinogen-IX
Step 1 of 1. Genes: EHS89_18660 (A0A3P1SIY1)
  protoporphyrinogen IX + 3 A = protoporphyrin IX + 3 AH2 [RHEA:62000]

Pathway: protoporphyrin-IX biosynthesis (porphyrin-containing compound metabolism) in Amphritea balenae.
